# Protein biosynthesis > organelle machinery > mitochondrial ribosome > large ribosomal subunit proteome > component mtRPL22

Organism: Amborella trichopoda
Source: MapMan bin assignment (PLAZA 5.0)

Genes assigned to this bin (1):
- ATR0730G052

Identifier: 17.7.1.1.21
Parent bin: Protein biosynthesis > organelle machinery > mitochondrial ribosome > large ribosomal subunit proteome
